# Amino sugar and nucleotide sugar metabolism - Niallia circulans
KEGG pathway bcir00520
Organism: Niallia circulans (Prokaryotes > Bacteria > Bacilli > Niallia)
Genes are placed on KEGG's reference pathway by orthology. The organism may not use every step.
Class: Metabolism > Glycan biosynthesis and metabolism

[UDP-MurNAc biosynthesis, Fru-6P => UDP-MurNAc (module M00995, complete in this genome)]
Step 1: D-Fructose 6-phosphate => D-Glucosamine 6-phosphate. L-Glutamine + D-Fructose 6-phosphate <=> L-Glutamate + D-Glucosamine 6-phosphate (R00768, EC 2.6.1.16). Catalysed by glutamine---fructose-6-phosphate transaminase (isomerizing): glmS (C2I06_19790).
Step 2: D-Glucosamine 6-phosphate <=> alpha-D-Glucosamine 1-phosphate. alpha-D-Glucosamine 1-phosphate <=> D-Glucosamine 6-phosphate (R02060, EC 5.4.2.10). Catalysed by phosphoglucosamine mutase: C2I06_19785.
Step 3: alpha-D-Glucosamine 1-phosphate => N-Acetyl-alpha-D-glucosamine 1-phosphate. Acetyl-CoA + alpha-D-Glucosamine 1-phosphate <=> CoA + N-Acetyl-alpha-D-glucosamine 1-phosphate (R05332, EC 2.3.1.157). Catalysed by bifunctional UDP-N-acetylglucosamine pyrophosphorylase / glucosamine-1-phosphate N-acetyltransferase: glmU (C2I06_19025).
Step 4: N-Acetyl-alpha-D-glucosamine 1-phosphate => UDP-N-acetyl-alpha-D-glucosamine. UTP + N-Acetyl-alpha-D-glucosamine 1-phosphate <=> Diphosphate + UDP-N-acetyl-alpha-D-glucosamine (R00416, EC 2.7.7.23). Catalysed by bifunctional UDP-N-acetylglucosamine pyrophosphorylase / glucosamine-1-phosphate N-acetyltransferase: glmU.
Step 5: UDP-N-acetyl-alpha-D-glucosamine => UDP-N-acetyl-3-(1-carboxyvinyl)-D-glucosamine. Phosphoenolpyruvate + UDP-N-acetyl-alpha-D-glucosamine <=> UDP-N-acetyl-3-(1-carboxyvinyl)-D-glucosamine + Orthophosphate (R00660, EC 2.5.1.7). Catalysed by UDP-N-acetylglucosamine 1-carboxyvinyltransferase: murA (C2I06_16705), C2I06_16895, murA (C2I06_06470).
Step 6: UDP-N-acetyl-3-(1-carboxyvinyl)-D-glucosamine => UDP-N-acetylmuramate. UDP-N-acetylmuramate + NAD+ <=> UDP-N-acetyl-3-(1-carboxyvinyl)-D-glucosamine + NADH + H+ (R03191, EC 1.3.1.98). Catalysed by UDP-N-acetylmuramate dehydrogenase: C2I06_20660. Alternatively: UDP-N-acetylmuramate + NADP+ <=> UDP-N-acetyl-3-(1-carboxyvinyl)-D-glucosamine + NADPH + H+ (R03192, EC 1.3.1.98). Catalysed by UDP-N-acetylmuramate dehydrogenase: C2I06_20660.

[UDP-Glc biosynthesis, Glc => UDP-Glc (module M00549, complete in this genome)]
Step 1: alpha-D-Glucose => alpha-D-Glucose 6-phosphate. ATP + alpha-D-Glucose <=> ADP + alpha-D-Glucose 6-phosphate (R01786, EC 2.7.1.2). Catalysed by glucokinase: C2I06_15745, C2I06_09715.
Step 2: alpha-D-Glucose 6-phosphate <=> D-Glucose 1-phosphate. D-Glucose 1-phosphate <=> alpha-D-Glucose 6-phosphate (R00959, EC 5.4.2.2). Catalysed by phosphoglucomutase: C2I06_14175.
Step 3: D-Glucose 1-phosphate <=> UDP-glucose. UTP + D-Glucose 1-phosphate <=> Diphosphate + UDP-glucose (R00289, EC 2.7.7.9). Catalysed by UTP--glucose-1-phosphate uridylyltransferase: galU (C2I06_14120), galU (C2I06_16460).

[UDP-Gal biosynthesis, Gal => UDP-Gal (module M00554, complete in this genome)]
Step 1: alpha-D-Galactose => alpha-D-Galactose 1-phosphate. ATP + alpha-D-Galactose <=> ADP + alpha-D-Galactose 1-phosphate (R01092, EC 2.7.1.6). Catalysed by galactokinase: C2I06_00895.
Step 2: alpha-D-Galactose 1-phosphate <=> UDP-alpha-D-galactose. UDP-glucose + alpha-D-Galactose 1-phosphate <=> D-Glucose 1-phosphate + UDP-alpha-D-galactose (R00955, EC 2.7.7.12). Catalysed by UDPglucose--hexose-1-phosphate uridylyltransferase: galT (C2I06_00905).

[UDP-Galf biosynthesis, UDP-Glc => UDP-Galf (module M01004, complete in this genome)]
Step 1: UDP-glucose <=> UDP-alpha-D-galactose (R00291, EC 5.1.3.2). Catalysed by UDP-glucose 4-epimerase: galE (C2I06_00900), C2I06_20560, C2I06_10765, galE (C2I06_14150), C2I06_13915.
Step 2: UDP-alpha-D-galactose <=> UDP-alpha-D-galactofuranose (R00505, EC 5.4.99.9). Catalysed by UDP-galactopyranose mutase: glf (C2I06_22570).

[GDP-Man biosynthesis, Fru-6P => GDP-Man (module M01000, partly present)]
Step 1: D-Fructose 6-phosphate <=> D-Mannose 6-phosphate. D-Mannose 6-phosphate <=> D-Fructose 6-phosphate (R00772, EC 5.3.1.8). Catalysed by mannose-6-phosphate isomerase: C2I06_06650.
Step 2: D-Mannose 6-phosphate <=> D-Mannose 1-phosphate. Reaction R01818. No gene is listed for this step.
Step 3: D-Mannose 1-phosphate <=> GDP-mannose. GTP + D-Mannose 1-phosphate <=> Diphosphate + GDP-mannose (R00885, EC 2.7.7.13). Catalysed by mannose-1-phosphate guanylyltransferase: C2I06_16060.

[Further reactions]
* UDP-glucose => UDP-glucuronate. UDP-glucose + H2O + 2 NAD+ <=> UDP-glucuronate + 2 NADH + 2 H+ (R00286, EC 1.1.1.22). Catalysed by UDPglucose 6-dehydrogenase: C2I06_15960, C2I06_14430.
* D-Glucosamine 6-phosphate => D-Fructose 6-phosphate. D-Glucosamine 6-phosphate + H2O <=> D-Fructose 6-phosphate + Ammonia (R00765, EC 3.5.99.6). Catalysed by glucosamine-6-phosphate deaminase: nagB (C2I06_00925).
* N-Acetyl-D-mannosamine 6-phosphate <=> N-Acetyl-D-glucosamine 6-phosphate. N-Acetyl-D-glucosamine 6-phosphate <=> N-Acetyl-D-mannosamine 6-phosphate (R02087, EC 5.1.3.9). Catalysed by N-acylglucosamine-6-phosphate 2-epimerase: C2I06_11885.
* N-Acetyl-D-glucosamine 6-phosphate => D-Glucosamine 6-phosphate. N-Acetyl-D-glucosamine 6-phosphate + H2O <=> D-Glucosamine 6-phosphate + Acetate (R02059, EC 3.5.1.25). Catalysed by N-acetylglucosamine-6-phosphate deacetylase: nagA (C2I06_00920).
* N-Acetyl-D-glucosamine => N-Acetyl-D-glucosamine 6-phosphate. Protein N(pi)-phospho-L-histidine + N-Acetyl-D-glucosamine <=> Protein histidine + N-Acetyl-D-glucosamine 6-phosphate (R05199, EC 2.7.1.193). Catalysed by sugar PTS system EIIA component: C2I06_01055, C2I06_18455, C2I06_16295, C2I06_19625.
* N-Acetylmuramic acid 6-phosphate <=> N-Acetyl-D-glucosamine 6-phosphate. (R)-Lactate + N-Acetyl-D-glucosamine 6-phosphate <=> N-Acetylmuramic acid 6-phosphate + H2O (R08555, EC 4.2.1.126). Catalysed by N-acetylmuramic acid 6-phosphate etherase: murQ (C2I06_07005).
* N-Acetylmuramate => N-Acetylmuramic acid 6-phosphate. N-Acetylmuramate + Protein N(pi)-phospho-L-histidine <=> N-Acetylmuramic acid 6-phosphate + Protein histidine (R08559, EC 2.7.1.192). Catalysed by sugar PTS system EIIA component: C2I06_01055, C2I06_18455, C2I06_16295, C2I06_19625.
* alpha-D-Glucose 6-phosphate <=> beta-D-Fructose 6-phosphate (R02740, EC 5.3.1.9). Catalysed by glucose-6-phosphate isomerase: C2I06_12310.
* alpha-D-Glucose 6-phosphate <=> D-Fructose 6-phosphate (R13199, EC 5.3.1.9). Catalysed by glucose-6-phosphate isomerase: C2I06_12310.
* D-Glucose 1-phosphate <=> ADP-glucose. ATP + D-Glucose 1-phosphate <=> Diphosphate + ADP-glucose (R00948, EC 2.7.7.27). Catalysed by glucose-1-phosphate adenylyltransferase: C2I06_13885, C2I06_12045, C2I06_12050.
* D-Glucose 1-phosphate <=> CDP-glucose. CTP + D-Glucose 1-phosphate <=> Diphosphate + CDP-glucose (R00956, EC 2.7.7.33). Catalysed by glucose-1-phosphate cytidylyltransferase: C2I06_01060.
* 1,4-beta-D-Xylan => D-Xylose. D-Xylose + 1,4-beta-D-Xylan <=> 1,4-beta-D-Xylan + H2O (R01433, EC 3.2.1.37). Catalysed by xylan 1,4-beta-xylosidase: C2I06_01725, C2I06_17560, C2I06_17970, C2I06_14665.
* UDP-L-arabinose <=> UDP-L-arabinofuranose (R09009, EC 5.4.99.9). Catalysed by UDP-galactopyranose mutase: glf.
* Arabinan => L-Arabinose. Arabinan + H2O <=> Arabinan + L-Arabinose (R01762, EC 3.2.1.55). Catalysed by alpha-L-arabinofuranosidase: C2I06_13235, C2I06_22930.
* D-Mannose => D-Mannose 6-phosphate. Protein N(pi)-phospho-L-histidine + D-Mannose <=> Protein histidine + D-Mannose 6-phosphate (R02630, EC 2.7.1.191). Catalysed by mannose PTS system EIIA component: C2I06_15405; mannose PTS system EIIAB component: C2I06_21310; mannose PTS system EIIC component: C2I06_15495, C2I06_21315, C2I06_04305; mannose PTS system EIID component: C2I06_21320, C2I06_04310.
* D-Fructose => D-Fructose 6-phosphate. ATP + D-Fructose <=> ADP + D-Fructose 6-phosphate (R00760, EC 2.7.1.4). Catalysed by fructokinase: C2I06_20765, C2I06_12925, C2I06_01390.
* D-Glucose => alpha-D-Glucose 6-phosphate. Protein N(pi)-phospho-L-histidine + D-Glucose <=> Protein histidine + alpha-D-Glucose 6-phosphate (R02738, EC 2.7.1.199). Catalysed by sugar PTS system EIIA component: C2I06_01055, C2I06_18455, C2I06_16295, C2I06_19625; maltose/glucose PTS system EIICB component: C2I06_16285, C2I06_20425; glucose PTS system EIICBA or EIICB component: C2I06_21625.

[Other genes on the map]
* C2I06_13815: gfo/Idh/MocA family oxidoreductase [K13020; EC 1.1.1.335]
* C2I06_01615: gfo/Idh/MocA family oxidoreductase [K13020; EC 1.1.1.335]
* C2I06_02230: gfo/Idh/MocA family oxidoreductase [K13020; EC 1.1.1.335]
* C2I06_13975: hypothetical protein [K15894; EC 4.2.1.115]
* pseG (C2I06_13925): UDP-2,4-diacetamido-2,4, 6-trideoxy-beta-L-altropyranose hydrolase [K15897; EC 3.6.1.57]
* gmd (C2I06_16125): GDP-mannose 4,6-dehydratase [K01711; EC 4.2.1.47]
* rfbG (C2I06_01075): CDP-glucose 4,6-dehydratase [K01709; EC 4.2.1.45]

[Modules complete in this genome]
* UDP-Glc biosynthesis, Glc => UDP-Glc (M00549)
* UDP-Gal biosynthesis, Gal => UDP-Gal (M00554)
* UDP-GlcNAc biosynthesis, prokaryotes, Fru-6P => UDP-GlcNAc (M00909)
* UDP-MurNAc biosynthesis, Fru-6P => UDP-MurNAc (M00995)
* UDP-Galf biosynthesis, UDP-Glc => UDP-Galf (M01004)
